Phytohormone action > gibberellin > perception and signal transduction > substrate adaptor of SCF ubiquitin ligase (SLY)
Erigeron canadensis, MapMan bin assignment (PLAZA 5.0)

Identifier: 11.6.2.3
Parent bin: Phytohormone action > gibberellin > perception and signal transduction

Genes assigned to this bin (4):
- ECA236G2531
- ECA246G0242
- ECA247G1975
- ECA247G2715
